L-arginine biosynthesis in Nocardia veterana

Class: Amino-acid biosynthesis. Proteins placed by automatic annotation (unreviewed entries).

Sub-pathway: N(2)-acetyl-L-ornithine from L-glutamate
Step 1 of 4: amino-acid N-acetyltransferase (EC 2.3.1.1); glutamate N-acetyltransferase (EC 2.3.1.35). Genes: argJ (HGA07_17645, A0A7X6LZH6)
  L-glutamate + acetyl-CoA = N-acetyl-L-glutamate + CoA + H(+) [RHEA:24292]
  N(2)-acetyl-L-ornithine + L-glutamate = N-acetyl-L-glutamate + L-ornithine [RHEA:15349]
Step 2 of 4: acetylglutamate kinase (EC 2.7.2.8). Genes: argB (HGA07_17640, A0A7X6M183)
  N-acetyl-L-glutamate + ATP = N-acetyl-L-glutamyl 5-phosphate + ADP [RHEA:14629]
Step 3 of 4: N-acetyl-gamma-glutamyl-phosphate reductase (EC 1.2.1.38). Genes: argC (HGA07_17650, A0A7X6M0E9)
  N-acetyl-L-glutamate 5-semialdehyde + phosphate + NADP(+) = N-acetyl-L-glutamyl 5-phosphate + NADPH + H(+) [RHEA:21588]
Step 4 of 4: acetylornithine transaminase (EC 2.6.1.11). Genes: argD (HGA07_17635, A0A7X6LZK4)
  N(2)-acetyl-L-ornithine + 2-oxoglutarate = N-acetyl-L-glutamate 5-semialdehyde + L-glutamate [RHEA:18049]

Sub-pathway: carbamoyl phosphate from bicarbonate
Step 1 of 1: carbamoyl-phosphate synthase (glutamine-hydrolyzing) (EC 6.3.5.5). Genes: carA (HGA07_15005, A0A7X6LZF2)
  hydrogencarbonate + L-glutamine + 2 ATP + H2O = carbamoyl phosphate + L-glutamate + 2 ADP + phosphate + 2 H(+) [RHEA:18633]
  L-glutamine + H2O = L-glutamate + NH4(+) [RHEA:15889]
Step 1 of 1: carbamoyl-phosphate synthase (glutamine-hydrolyzing) (EC 6.3.5.5); carbamoyl-phosphate synthase (ammonia) (EC 6.3.4.16). Genes: carB (HGA07_15000, A0A7X6LYJ5)
  hydrogencarbonate + L-glutamine + 2 ATP + H2O = carbamoyl phosphate + L-glutamate + 2 ADP + phosphate + 2 H(+) [RHEA:18633]
  hydrogencarbonate + NH4(+) + 2 ATP = carbamoyl phosphate + 2 ADP + phosphate + 2 H(+) [RHEA:18029]

Sub-pathway: L-arginine from L-ornithine and carbamoyl phosphate
Step 2 of 3: argininosuccinate synthase (EC 6.3.4.5). Genes: argG (HGA07_17585, A0A7X6M0A6)
  L-citrulline + L-aspartate + ATP = 2-(N(omega)-L-arginino)succinate + AMP + diphosphate + H(+) [RHEA:10932]
Step 3 of 3: argininosuccinate lyase (EC 4.3.2.1). Genes: argH (HGA07_17575, A0A7X6M0D7)
  2-(N(omega)-L-arginino)succinate = fumarate + L-arginine [RHEA:24020]

Not placed at a step:
Other members. Genes: argR (HGA07_17625, A0A7X6LZF1)
